Organism: Deminuibacter soli. Proteins placed by automatic annotation (unreviewed entries).

Member: UDP-3-O-(3-hydroxymyristoyl)glucosamine N-acyltransferase (EC 2.3.1.191). Genes: lpxD (DXN05_02090, A0A3E1NPE9)
  a UDP-3-O-[(3R)-3-hydroxyacyl]-alpha-D-glucosamine + a (3R)-hydroxyacyl-[ACP] = a UDP-2-N,3-O-bis[(3R)-3-hydroxyacyl]-alpha-D-glucosamine + holo-[ACP] + H(+) [RHEA:53836]

Pathway: LPS lipid A biosynthesis (bacterial outer membrane biogenesis) in Deminuibacter soli.
